L-threonine biosynthesis in Pseudidiomarina tainanensis

Class: Amino-acid biosynthesis. Proteins placed by automatic annotation (unreviewed entries).

Sub-pathway: L-threonine from L-aspartate
Step 1 of 5: aspartate kinase (EC 2.7.2.4); homoserine dehydrogenase (EC 1.1.1.3). Genes: SAMN04488070_1641 (A0A1I6HA36), DET45_1148 (A0A317Q5D7)
  L-aspartate + ATP = 4-phospho-L-aspartate + ADP [RHEA:23776]
  L-homoserine + NAD(+) = L-aspartate 4-semialdehyde + NADH + H(+) [RHEA:15757]
  L-homoserine + NADP(+) = L-aspartate 4-semialdehyde + NADPH + H(+) [RHEA:15761]
Step 2 of 5: aspartate-semialdehyde dehydrogenase (EC 1.2.1.11). Genes: asd (SAMN04488070_0984, A0A1I6GN27), asd (DET45_101215, A0A317QBN5)
  L-aspartate 4-semialdehyde + phosphate + NADP(+) = 4-phospho-L-aspartate + NADPH + H(+) [RHEA:24284]
Step 3 of 5: homoserine dehydrogenase (EC 1.1.1.3). Genes: SAMN04488070_1512 (A0A1I6H6D3), DET45_104104 (A0A317QBS3)
  L-homoserine + NAD(+) = L-aspartate 4-semialdehyde + NADH + H(+) [RHEA:15757]
  L-homoserine + NADP(+) = L-aspartate 4-semialdehyde + NADPH + H(+) [RHEA:15761]
